Organism: Alkalilimnicola ehrlichii MLHE-1. Proteins placed by automatic annotation (unreviewed entries).

Sub-pathway: L-homocysteine from O-succinyl-L-homoserine
Step 1 of 1. Genes: metZ (Mlg_1243, Q0A995)
  O-succinyl-L-homoserine + hydrogen sulfide = L-homocysteine + succinate [RHEA:27826]

Sub-pathway: L-homoserine from L-aspartate
Step 1 of 3: aspartate kinase (EC 2.7.2.4). Genes: Mlg_1480 (Q0A8K8)
  L-aspartate + ATP = 4-phospho-L-aspartate + ADP [RHEA:23776]
Step 2 of 3: aspartate-semialdehyde dehydrogenase (EC 1.2.1.11). Genes: asd (Mlg_1231, Q0A9A7)
  L-aspartate 4-semialdehyde + phosphate + NADP(+) = 4-phospho-L-aspartate + NADPH + H(+) [RHEA:24284]
Step 3 of 3: homoserine dehydrogenase (EC 1.1.1.3). Genes: Mlg_1822 (Q0A7M1)
  L-homoserine + NAD(+) = L-aspartate 4-semialdehyde + NADH + H(+) [RHEA:15757]

Sub-pathway: L-methionine from L-homocysteine (MetH route)
Step 1 of 1: methionine synthase (EC 2.1.1.13). Genes: Mlg_2132 (Q0A6R3)
  (6S)-5-methyl-5,6,7,8-tetrahydrofolate + L-homocysteine = (6S)-5,6,7,8-tetrahydrofolate + L-methionine [RHEA:11172]

Pathway: L-methionine biosynthesis via de novo pathway (amino-acid biosynthesis) in Alkalilimnicola ehrlichii MLHE-1.
